Organism: Gossypium hirsutum
Source: MapMan bin assignment (PLAZA 5.0)

Genes assigned to this bin (3):
- Gohir.A04G018300
- Gohir.D05G367700
- Gohir.D07G150400

MapMan bin: RNA processing > organelle machinery > pre-mRNA splicing > mitochondrial RNA splicing > group-II intron splicing > splicing factor (mCSF)
Identifier: 16.11.4.2.1.8
Parent bin: RNA processing > organelle machinery > pre-mRNA splicing > mitochondrial RNA splicing > group-II intron splicing
